A KEGG organism pathway
Organism: Fervidobacterium riparium (Prokaryotes > Bacteria > Thermotogota > Fervidobacterium)
Genes are placed on KEGG's reference pathway by orthology. The organism may not use every step.

Reactions:
3-Methyl-2-oxobutanoic acid => L-Valine. L-Valine + 2-Oxoglutarate <=> 3-Methyl-2-oxobutanoic acid + L-Glutamate (R01214, EC 2.6.1.42). Catalysed by branched-chain amino acid aminotransferase: IB67_09010.
(S)-3-Methyl-2-oxopentanoic acid => L-Isoleucine. L-Isoleucine + 2-Oxoglutarate <=> (S)-3-Methyl-2-oxopentanoic acid + L-Glutamate (R02199, EC 2.6.1.42). Catalysed by branched-chain amino acid aminotransferase: IB67_09010.
L-Leucine <=> 4-Methyl-2-oxopentanoate. L-Leucine + 2-Oxoglutarate <=> 4-Methyl-2-oxopentanoate + L-Glutamate (R01090, EC 2.6.1.42). Catalysed by branched-chain amino acid aminotransferase: IB67_09010.

The pathway described above: Valine, leucine and isoleucine biosynthesis - Fervidobacterium riparium
KEGG pathway frr00290
Class: Metabolism > Amino acid metabolism
